A KEGG organism pathway
Organism: Limosilactobacillus gastricus (Prokaryotes > Bacteria > Bacilli > Limosilactobacillus)
The steps and any description are KEGG's general ones. This genome's genes are matched to them by orthology.

Reaction sequence 1:
Step 1: 5-Phospho-alpha-D-ribose 1-diphosphate + L-Glutamine => 5-Phosphoribosylamine. 5-Phosphoribosylamine + Diphosphate + L-Glutamate <=> L-Glutamine + 5-Phospho-alpha-D-ribose 1-diphosphate + H2O (R01072, EC 2.4.2.14). Catalysed by amidophosphoribosyltransferase: LG045_00620.
Step 2: 5-Phosphoribosylamine => 5'-Phosphoribosylglycinamide. ATP + 5-Phosphoribosylamine + Glycine <=> ADP + Orthophosphate + 5'-Phosphoribosylglycinamide (R04144, EC 6.3.4.13). Catalysed by phosphoribosylamine---glycine ligase: purD (LG045_00640).
Step 3: 5'-Phosphoribosylglycinamide => 5'-Phosphoribosyl-N-formylglycinamide. 10-Formyltetrahydrofolate + 5'-Phosphoribosylglycinamide <=> Tetrahydrofolate + 5'-Phosphoribosyl-N-formylglycinamide (R04325, EC 2.1.2.2). Catalysed by phosphoribosylglycinamide formyltransferase 1: purN (LG045_00630).
Step 4: 5'-Phosphoribosyl-N-formylglycinamide => 2-(Formamido)-N1-(5'-phosphoribosyl)acetamidine. ATP + 5'-Phosphoribosyl-N-formylglycinamide + L-Glutamine + H2O <=> ADP + Orthophosphate + 2-(Formamido)-N1-(5'-phosphoribosyl)acetamidine + L-Glutamate (R04463, EC 6.3.5.3). Catalysed by phosphoribosylformylglycinamidine synthase subunit PurS: purS (LG045_00605); phosphoribosylformylglycinamidine synthase subunit PurQ / glutaminase: purQ (LG045_00610); phosphoribosylformylglycinamidine synthase subunit PurL: purL (LG045_00615).
Step 5: 2-(Formamido)-N1-(5'-phosphoribosyl)acetamidine => Aminoimidazole ribotide. ATP + 2-(Formamido)-N1-(5'-phosphoribosyl)acetamidine <=> ADP + Orthophosphate + Aminoimidazole ribotide (R04208, EC 6.3.3.1). Catalysed by phosphoribosylformylglycinamidine cyclo-ligase: LG045_00625.
Step 6: Aminoimidazole ribotide => 5-Carboxyamino-1-(5-phospho-D-ribosyl)imidazole. ATP + Aminoimidazole ribotide + HCO3- <=> ADP + Orthophosphate + 5-Carboxyamino-1-(5-phospho-D-ribosyl)imidazole (R07404, EC 6.3.4.18). Catalysed by 5-(carboxyamino)imidazole ribonucleotide synthase: purK (LG045_00590), LG045_02255.
Step 7: 5-Carboxyamino-1-(5-phospho-D-ribosyl)imidazole <=> 1-(5-Phospho-D-ribosyl)-5-amino-4-imidazolecarboxylate (R07405, EC 5.4.99.18). Catalysed by 5-(carboxyamino)imidazole ribonucleotide mutase: purE (LG045_00585).
Step 8: 1-(5-Phospho-D-ribosyl)-5-amino-4-imidazolecarboxylate <=> 1-(5'-Phosphoribosyl)-5-amino-4-(N-succinocarboxamide)-imidazole. ATP + 1-(5-Phospho-D-ribosyl)-5-amino-4-imidazolecarboxylate + L-Aspartate <=> ADP + Orthophosphate + 1-(5'-Phosphoribosyl)-5-amino-4-(N-succinocarboxamide)-imidazole (R04591, EC 6.3.2.6). Catalysed by phosphoribosylaminoimidazole-succinocarboxamide synthase: LG045_00600.
Step 9: 1-(5'-Phosphoribosyl)-5-amino-4-(N-succinocarboxamide)-imidazole <=> 1-(5'-Phosphoribosyl)-5-amino-4-imidazolecarboxamide. 1-(5'-Phosphoribosyl)-5-amino-4-(N-succinocarboxamide)-imidazole <=> Fumarate + 1-(5'-Phosphoribosyl)-5-amino-4-imidazolecarboxamide (R04559, EC 4.3.2.2). Catalysed by adenylosuccinate lyase: purB (LG045_00595).
Step 10: 1-(5'-Phosphoribosyl)-5-amino-4-imidazolecarboxamide => 1-(5'-Phosphoribosyl)-5-formamido-4-imidazolecarboxamide. 10-Formyltetrahydrofolate + 1-(5'-Phosphoribosyl)-5-amino-4-imidazolecarboxamide <=> Tetrahydrofolate + 1-(5'-Phosphoribosyl)-5-formamido-4-imidazolecarboxamide (R04560, EC 2.1.2.3). Catalysed by phosphoribosylaminoimidazolecarboxamide formyltransferase / IMP cyclohydrolase: purH (LG045_00635).
Step 11: 1-(5'-Phosphoribosyl)-5-formamido-4-imidazolecarboxamide <=> IMP. IMP + H2O <=> 1-(5'-Phosphoribosyl)-5-formamido-4-imidazolecarboxamide (R01127, EC 3.5.4.10). Catalysed by phosphoribosylaminoimidazolecarboxamide formyltransferase / IMP cyclohydrolase: purH.

Reaction sequence 2 (genes listed for only part of it):
Step 1: IMP => Xanthosine 5'-phosphate. IMP + NAD+ + H2O <=> Xanthosine 5'-phosphate + NADH + H+ (R01130, EC 1.1.1.205). Catalysed by IMP dehydrogenase: LG045_00515.
Step 2: Xanthosine 5'-phosphate => GMP. ATP + Xanthosine 5'-phosphate + Ammonia <=> AMP + Diphosphate + GMP (R01230, EC 6.3.5.2). Catalysed by GMP synthase (glutamine-hydrolysing): guaA (LG045_08560). Alternatively: ATP + Xanthosine 5'-phosphate + L-Glutamine + H2O <=> AMP + Diphosphate + GMP + L-Glutamate (R01231, EC 6.3.5.2). Catalysed by GMP synthase (glutamine-hydrolysing): guaA.
Step 3: GMP <=> GDP. ATP + GMP <=> ADP + GDP (R00332, EC 2.7.4.8). Catalysed by guanylate kinase: LG045_05590, LG045_08680.
Step 4: GDP <=> GTP. Reaction R00330. No gene is listed for this step.

Reaction sequence 3 (genes listed for only part of it):
Step 1: IMP => N6-(1,2-Dicarboxyethyl)-AMP. Reaction R01135. No gene is listed for this step.
Step 2: N6-(1,2-Dicarboxyethyl)-AMP => AMP. N6-(1,2-Dicarboxyethyl)-AMP <=> Fumarate + AMP (R01083, EC 4.3.2.2). Catalysed by adenylosuccinate lyase: purB.
Step 3: AMP <=> ADP. ATP + AMP <=> 2 ADP (R00127, EC 2.7.4.3). Catalysed by adenylate kinase: LG045_02175.
Step 4: ADP <=> ATP. Reaction R00331. No gene is listed for this step.

Further reactions:
Guanine => Xanthine. Guanine + H2O <=> Xanthine + Ammonia (R01676, EC 3.5.4.3). Catalysed by guanine deaminase: guaD (LG045_08410).
D-Ribose 5-phosphate => 5-Phospho-alpha-D-ribose 1-diphosphate. ATP + D-Ribose 5-phosphate <=> AMP + 5-Phospho-alpha-D-ribose 1-diphosphate (R01049, EC 2.7.6.1). Catalysed by ribose-phosphate pyrophosphokinase: LG045_01220, LG045_06535.
1-(5'-Phosphoribosyl)-5-amino-4-imidazolecarboxamide <=> 5-Amino-4-imidazolecarboxyamide. 1-(5'-Phosphoribosyl)-5-amino-4-imidazolecarboxamide + Diphosphate <=> 5-Amino-4-imidazolecarboxyamide + 5-Phospho-alpha-D-ribose 1-diphosphate (R04378, EC 2.4.2.7). Catalysed by adenine phosphoribosyltransferase: LG045_07295.
Hypoxanthine => IMP. IMP + Diphosphate <=> Hypoxanthine + 5-Phospho-alpha-D-ribose 1-diphosphate (R01132, EC 2.4.2.8). Catalysed by hypoxanthine phosphoribosyltransferase: hpt (LG045_07855).
dAMP <=> dADP. ATP + dAMP <=> ADP + dADP (R01547, EC 2.7.4.3). Catalysed by adenylate kinase: LG045_02175.
AMP <=> Adenine. AMP + Diphosphate <=> Adenine + 5-Phospho-alpha-D-ribose 1-diphosphate (R00190, EC 2.4.2.7). Catalysed by adenine phosphoribosyltransferase: LG045_07295.
Xanthine => Xanthosine 5'-phosphate. Xanthosine 5'-phosphate + Diphosphate <=> Xanthine + 5-Phospho-alpha-D-ribose 1-diphosphate (R02142, EC 2.4.2.8). Catalysed by hypoxanthine phosphoribosyltransferase: hpt.
ADP => dADP. dADP + Thioredoxin disulfide + H2O <=> Thioredoxin + ADP (R02017, EC 1.17.4.1). Catalysed by ribonucleoside-diphosphate reductase alpha chain: nrdE (LG045_01330); ribonucleoside-diphosphate reductase beta chain: nrdF (LG045_01325).
P1,P4-Bis(5'-adenosyl)tetraphosphate => ATP. P1,P4-Bis(5'-adenosyl)tetraphosphate + H2O <=> ATP + AMP (R00184, EC 3.6.1.17). Catalysed by bis(5'-nucleosidyl)-tetraphosphatase: LG045_08685.
Guanine => GMP. GMP + Diphosphate <=> Guanine + 5-Phospho-alpha-D-ribose 1-diphosphate (R01229, EC 2.4.2.8). Catalysed by hypoxanthine phosphoribosyltransferase: hpt.
GDP => dGDP. dGDP + Thioredoxin disulfide + H2O <=> GDP + Thioredoxin (R02019, EC 1.17.4.1). Catalysed by ribonucleoside-diphosphate reductase alpha chain: nrdE; ribonucleoside-diphosphate reductase beta chain: nrdF.
dGTP => dGMP. dGTP + H2O <=> dGMP + Diphosphate (R01855, EC 3.6.1.-). Catalysed by XTP/dITP diphosphohydrolase: LG045_02855.
dGMP <=> dGDP. ATP + dGMP <=> ADP + dGDP (R02090, EC 2.7.4.8). Catalysed by guanylate kinase: LG045_05590, LG045_08680.
N6-Succino-2-amino-2'-deoxyadenylate => dZMP. N6-Succino-2-amino-2'-deoxyadenylate <=> dZMP + Fumarate (R12851, EC 4.3.2.2). Catalysed by adenylosuccinate lyase: purB.
dZMP => dZDP. dZMP + ATP <=> dZDP + ADP (R12852, EC 2.7.4.8). Catalysed by guanylate kinase: LG045_05590, LG045_08680.
GTP => Guanosine 3'-diphosphate 5'-triphosphate. ATP + GTP <=> AMP + Guanosine 3'-diphosphate 5'-triphosphate (R00429, EC 2.7.6.5). Catalysed by GTP pyrophosphokinase: LG045_06710, LG045_08565.
Guanosine 3'-diphosphate 5'-triphosphate <=> Guanosine 3',5'-bis(diphosphate). Guanosine 3'-diphosphate 5'-triphosphate + H2O <=> Guanosine 3',5'-bis(diphosphate) + Orthophosphate (R03409, EC 3.6.1.11, 3.6.1.40). Catalysed by exopolyphosphatase / guanosine-5'-triphosphate,3'-diphosphate pyrophosphatase: LG045_01145, LG045_02520.
GTP => P1,P4-Bis(5'-guanosyl) tetraphosphate. P1,P4-Bis(5'-guanosyl) tetraphosphate + H2O <=> GTP + GMP (R01232, EC 3.6.1.17). Catalysed by bis(5'-nucleosidyl)-tetraphosphatase: LG045_08685.
ITP => IMP. ITP + H2O <=> IMP + Diphosphate (R00720, EC 3.6.1.66). Catalysed by XTP/dITP diphosphohydrolase: LG045_02855.
ADP-ribose => D-Ribose 5-phosphate. ADP-ribose + H2O <=> AMP + D-Ribose 5-phosphate (R01054, EC 3.6.1.13, 3.6.1.-). Catalysed by ADP-ribose diphosphatase: LG045_06585.
alpha-D-Ribose 1-phosphate <=> D-Ribose 5-phosphate (R01057, EC 5.4.2.7). Catalysed by phosphopentomutase: LG045_03955.
P1,P4-Bis(5'-xanthosyl) tetraphosphate => XTP. P1,P4-Bis(5'-xanthosyl) tetraphosphate + H2O <=> XTP + Xanthosine 5'-phosphate (R02805, EC 3.6.1.17). Catalysed by bis(5'-nucleosidyl)-tetraphosphatase: LG045_08685.
XTP => Xanthosine 5'-phosphate. XTP + H2O <=> Xanthosine 5'-phosphate + Diphosphate (R02720, EC 3.6.1.66). Catalysed by XTP/dITP diphosphohydrolase: LG045_02855.
dITP => 2'-Deoxyinosine 5'-phosphate. dITP + H2O <=> 2'-Deoxyinosine 5'-phosphate + Diphosphate (R03531, EC 3.6.1.66). Catalysed by XTP/dITP diphosphohydrolase: LG045_02855.

Name of this pathway: Purine metabolism - Limosilactobacillus gastricus
KEGG pathway lgas00230
Class: Metabolism > Nucleotide metabolism

Modules complete in this genome:
De novo purine biosynthesis, PRPP + glutamine => IMP (M00048)
PRPP biosynthesis, ribose-5P => PRPP (M00005)
